GMP biosynthesis in Candidatus Protofrankia californiensis

Class: Purine metabolism. Proteins placed by automatic annotation (unreviewed entries).

Other members. Genes: guaA3 (FDG2_5721, A0A1C3PFG1)
